Pathway: Penicillin and cephalosporin biosynthesis - Gordonia rubripertincta
KEGG pathway gru00311
Organism: Gordonia rubripertincta (Prokaryotes > Bacteria > Actinomycetota > Gordonia)
Derived from the reference map by orthology, which does not show that the pathway is active here.
Class: Metabolism > Biosynthesis of other secondary metabolites

[Reactions]
- Penicillin => 6-Aminopenicillanate. Penicillin + H2O <=> Carboxylate + 6-Aminopenicillanate (R02170, EC 3.5.1.11). Catalysed by penicillin G amidase: acyII (GCWB2_02980).
- Penicillin => Penicilloic acid. Penicillin + H2O <=> Penicilloic acid (R06363, EC 3.5.2.6). Catalysed by beta-lactamase class A: blaB (GCWB2_01400).
